Organism: Camelina sativa
Source: PlantRegMap
Method: promoter motif matches that lie in conserved elements or pass the FunTFBS conservation filter

Targets with a functional binding site (FunTFBS) (104):
Csa14g020830, Csa07g057590, Csa10g024660, Csa03g019710, Csa05g030070, Csa09g092690, Csa04g036820, Csa16g031150, Csa01g016600, Csa20g021360, Csa09g052690, Csa18g039910, Csa01g016300, Csa18g040020, Csa14g049260, Csa08g028290, Csa08g060080, Csa15g016620, Csa11g104630, Csa03g020460, Csa03g020470, Csa01g010560, Csa01g008980, Csa16g040410, Csa05g011530,
Csa11g103700, Csa03g020290, Csa20g055760, Csa11g011510, Csa01g020930, Csa10g009730, Csa15g024630, Csa07g011110, Csa09g085660, Csa20g055770, Csa09g062320, Csa18g030740, Csa06g053080, Csa16g022880, Csa04g055550, Csa07g051900, Csa16g012390, Csa08g028280, Csa07g055350, Csa05g076330, Csa19g020420, Csa20g049080, Csa04g008430, Csa09g007170, Csa01g008590,
Csa17g022300, Csa04g011880, Csa16g048150, Csa11g017880, Csa14g020820, Csa20g049070, Csa02g074640, Csa04g051570, Csa19g011330, Csa02g075480, Csa06g002940, Csa18g003380, Csa11g018080, Csa18g039440, Csa11g027820, Csa11g020740, Csa19g020680, Csa09g085670, Csa01g002410, Csa15g034670, Csa11g001030, Csa17g021500, Csa02g002170, Csa03g010230, Csa06g054470,
Csa11g053730, Csa02g075130, Csa03g036910, Csa18g040240, Csa03g024370, Csa02g074000, Csa16g049940, Csa15g009290, Csa12g002280, Csa19g013230, Csa06g002920, Csa01g013790, Csa07g011660, Csa12g036440, Csa19g025480, Csa05g034190, Csa07g047810, Csa08g043430, Csa11g103320, Csa04g018060, Csa19g016880, Csa17g026360, Csa17g001360, Csa10g016400, Csa04g009400,
Csa06g025180, Csa01g002420, Csa06g015230, Csa04g038880

Regulon: Csa17g039220 targets
